Organism: Trema andersonii. Proteins placed by automatic annotation (unreviewed entries).

Other members. Genes: PanSUT1 (PanWU01x14_166530, A0A2P5CBN6), PanSUT3 (PanWU01x14_096150, A0A2P5D4V7)

Pathway: sucrose metabolism (glycan biosynthesis) in Trema andersonii.
